Organism: Marixanthomonas ophiurae. Proteins placed by automatic annotation (unreviewed entries).

Member: UDP-glucose 4-epimerase (EC 5.1.3.2). Genes: galE (DZ858_06420, A0A3E1QC60)
  UDP-alpha-D-glucose = UDP-alpha-D-galactose [RHEA:22168]

Pathway: galactose metabolism (carbohydrate metabolism) in Marixanthomonas ophiurae.
